MapMan bin: Cell cycle organisation > cell cycle control > regulation > MuvB/DREAM regulatory complexes
Species: Selaginella moellendorffii
Database: MapMan bin assignment (PLAZA 5.0)
Identifier: 13.1.2.1
Parent bin: Cell cycle organisation > cell cycle control > regulation
Child terms with annotated genes: Cell cycle organisation > cell cycle control > regulation > MuvB/DREAM regulatory complexes > component ALY (1); Cell cycle organisation > cell cycle control > regulation > MuvB/DREAM regulatory complexes > component LIN52-like (1); Cell cycle organisation > cell cycle control > regulation > MuvB/DREAM regulatory complexes > component TCX5/6 (1); Cell cycle organisation > cell cycle control > regulation > MuvB/DREAM regulatory complexes > E2F-DP dimer (3)

Cell cycle organisation > cell cycle control > regulation > MuvB/DREAM regulatory complexes > component ALY (1):
SMO196G0237

Cell cycle organisation > cell cycle control > regulation > MuvB/DREAM regulatory complexes > component LIN52-like (1):
- SMO347G0358

Cell cycle organisation > cell cycle control > regulation > MuvB/DREAM regulatory complexes > component TCX5/6 (1):
SMO196G0171

Cell cycle organisation > cell cycle control > regulation > MuvB/DREAM regulatory complexes > E2F-DP dimer (3):
SMO133G0001, SMO228G0135, SMO356G0328
